Organism: Luteimonas viscosa. Proteins placed by automatic annotation (unreviewed entries).

Sub-pathway: L-homoserine from L-aspartate
Step 1 of 3: aspartate kinase (EC 2.7.2.4); homoserine dehydrogenase (EC 1.1.1.3). Genes: thrA (FZO89_06990, A0A5D4XMV6)
  L-aspartate + ATP = 4-phospho-L-aspartate + ADP [RHEA:23776]
  L-homoserine + NAD(+) = L-aspartate 4-semialdehyde + NADH + H(+) [RHEA:15757]
  L-homoserine + NADP(+) = L-aspartate 4-semialdehyde + NADPH + H(+) [RHEA:15761]
Step 2 of 3: aspartate-semialdehyde dehydrogenase (EC 1.2.1.11). Genes: asd (FZO89_01960, A0A5D4XKF1)
  L-aspartate 4-semialdehyde + phosphate + NADP(+) = 4-phospho-L-aspartate + NADPH + H(+) [RHEA:24284]
Step 3 of 3: homoserine dehydrogenase (EC 1.1.1.3). Genes: FZO89_05100 (A0A5D4XRW3)
  L-homoserine + NAD(+) = L-aspartate 4-semialdehyde + NADH + H(+) [RHEA:15757]
  L-homoserine + NADP(+) = L-aspartate 4-semialdehyde + NADPH + H(+) [RHEA:15761]

Sub-pathway: L-methionine from L-homocysteine (MetH route)
Step 1 of 1: methionine synthase (EC 2.1.1.13). Genes: metH (FZO89_15955, A0A5D4XGD2)
  (6S)-5-methyl-5,6,7,8-tetrahydrofolate + L-homocysteine = (6S)-5,6,7,8-tetrahydrofolate + L-methionine [RHEA:11172]

Not placed at a step:
Other members. Genes: FZO89_13415 (A0A5D4XRI4)

Pathway: L-methionine biosynthesis via de novo pathway (amino-acid biosynthesis) in Luteimonas viscosa.
